Protoporphyrin-IX biosynthesis in Lobosporangium transversale

Class: Porphyrin-containing compound metabolism. Proteins placed by automatic annotation (unreviewed entries).

Sub-pathway: 5-aminolevulinate from glycine
Step 1 of 1: 5-aminolevulinate synthase (EC 2.3.1.37). Genes: BCR41DRAFT_348895 (A0A1Y2GVC0)
  succinyl-CoA + glycine + H(+) = 5-aminolevulinate + CO2 + CoA [RHEA:12921]

Sub-pathway: coproporphyrinogen-III from 5-aminolevulinate
Step 1 of 4: porphobilinogen synthase (EC 4.2.1.24). Genes: BCR41DRAFT_379573 (A0A1Y2H334)
  2 5-aminolevulinate = porphobilinogen + 2 H2O + H(+) [RHEA:24064]
Step 4 of 4: uroporphyrinogen decarboxylase (EC 4.1.1.37). Genes: BCR41DRAFT_325392 (A0A1Y2GFV7)
  uroporphyrinogen III + 4 H(+) = coproporphyrinogen III + 4 CO2 [RHEA:19865]
Step 4 of 4: uroporphyrinogen decarboxylase (EC 4.1.1.37). Genes: BCR41DRAFT_336873 (A0A1Y2GLU3)
  uroporphyrinogen III + 4 H(+) = coproporphyrinogen III + 4 CO2 [RHEA:19865]
  uroporphyrinogen I + 4 H(+) = coproporphyrinogen I + 4 CO2 [RHEA:31239]

Sub-pathway: protoporphyrin-IX from protoporphyrinogen-IX
Step 1 of 1: protoporphyrinogen oxidase (EC 1.3.3.4). Genes: BCR41DRAFT_390767 (A0A1Y2G5R3)
  protoporphyrinogen IX + 3 O2 = protoporphyrin IX + 3 H2O2 [RHEA:25576]

Not placed at a step:
Other members. Genes: BCR41DRAFT_342052 (A0A1Y2G8U9), BCR41DRAFT_425424 (A0A1Y2GAQ9), BCR41DRAFT_400281 (A0A1Y2GB87), BCR41DRAFT_158485 (A0A1Y2GF36)
